Fe-Mo cofactor biosynthesis in Methanoplanus limicola DSM 2279

Class: Cofactor biosynthesis. Proteins placed by automatic annotation (unreviewed entries).

Other members. Genes: Metlim_1950 (H1YYQ6)
